Prephenate biosynthesis in Kushneria avicenniae

Class: Metabolic intermediate biosynthesis. Proteins placed by automatic annotation (unreviewed entries).

Sub-pathway: prephenate from chorismate
Step 1 of 1: chorismate mutase (EC 5.4.99.5); prephenate dehydratase (EC 4.2.1.51). Genes: SAMN05421848_2782 (A0A1I1M662)
  chorismate = prephenate [RHEA:13897]
  prephenate + H(+) = 3-phenylpyruvate + CO2 + H2O [RHEA:21648]
